Glycerol degradation via glycerol kinase pathway in Stieleria varia

Class: Polyol metabolism. Proteins placed by automatic annotation (unreviewed entries).

Sub-pathway: sn-glycerol 3-phosphate from glycerol
Step 1 of 1: glycerol kinase (EC 2.7.1.30). Genes: glpK (Pla52n_58820, A0A5C6A1G8)
  glycerol + ATP = sn-glycerol 3-phosphate + ADP + H(+) [RHEA:21644]
